Organism: Chenopodium quinoa
Source: MapMan bin assignment (PLAZA 5.0)

De novo (9):
AUR62023098 LOC110730236 LOC110732480 LOC110687738 LOC110731004 LOC110705713 AUR62028517 AUR62006182 LOC110729564

MapMan bin: Carbohydrate metabolism > nucleotide sugar biosynthesis > UDP-N-acetylglucosamine biosynthesis
Identifier: 3.13.9
Parent bin: Carbohydrate metabolism > nucleotide sugar biosynthesis
Child terms with annotated genes: Carbohydrate metabolism > nucleotide sugar biosynthesis > UDP-N-acetylglucosamine biosynthesis > de novo biosynthesis (9)
